SLC2A14: predicted functional interactions
Reactome functional interaction network. Organism: Homo sapiens.

- SLC2A14 has a predicted functional interaction (classifier score) with SLC2A3 (0.88), SLC2A6 (0.90).